# gene29973-v1.0-hybrid targets

Organism: Fragaria vesca
Source: PlantRegMap
Method: promoter scan with the factor's binding motif, no further support

Genes with the motif in their promoter (657):
gene10870-v1.0-hybrid, gene19872-v1.0-hybrid, gene33970-v1.0-hybrid, gene27355-v1.0-hybrid, gene27454-v1.0-hybrid, gene05000-v1.0-hybrid, gene35125-v1.0-hybrid, gene10205-v1.0-hybrid, gene19022-v1.0-hybrid, gene00345-v1.0-hybrid, gene14356-v1.0-hybrid, gene22392-v1.0-hybrid, gene09585-v1.0-hybrid, gene34199-v1.0-hybrid, gene07499-v1.0-hybrid, gene16098-v1.0-hybrid, gene30112-v1.0-hybrid, gene11387-v1.0-hybrid, gene09342-v1.0-hybrid, gene17907-v1.0-hybrid, gene05985-v1.0-hybrid, gene17942-v1.0-hybrid, gene28069-v1.0-hybrid, gene01755-v1.0-hybrid, gene30111-v1.0-hybrid,
gene27754-v1.0-hybrid, gene04891-v1.0-hybrid, gene29946-v1.0-hybrid, gene21844-v1.0-hybrid, gene30952-v1.0-hybrid, gene22677-v1.0-hybrid, gene27564-v1.0-hybrid, gene29467-v1.0-hybrid, gene14508-v1.0-hybrid, gene12498-v1.0-hybrid, gene23420-v1.0-hybrid, gene14697-v1.0-hybrid, gene34039-v1.0-hybrid, gene11419-v1.0-hybrid, gene23242-v1.0-hybrid, gene23878-v1.0-hybrid, gene09956-v1.0-hybrid, gene32311-v1.0-hybrid, gene03037-v1.0-hybrid, gene16164-v1.0-hybrid, gene01350-v1.0-hybrid, gene15658-v1.0-hybrid, gene27949-v1.0-hybrid, gene08762-v1.0-hybrid, gene34637-v1.0-hybrid,
gene13303-v1.0-hybrid, gene03268-v1.0-hybrid, gene21927-v1.0-hybrid, gene08395-v1.0-hybrid, gene01137-v1.0-hybrid, gene34257-v1.0-hybrid, gene25260-v1.0-hybrid, gene31836-v1.0-hybrid, gene34017-v1.0-hybrid, gene23541-v1.0-hybrid, gene10734-v1.0-hybrid, gene13631-v1.0-hybrid, gene07328-v1.0-hybrid, gene13011-v1.0-hybrid, gene20384-v1.0-hybrid, gene30221-v1.0-hybrid, gene01169-v1.0-hybrid, gene20789-v1.0-hybrid, gene10802-v1.0-hybrid, gene22177-v1.0-hybrid, gene19639-v1.0-hybrid, gene25062-v1.0-hybrid, gene08021-v1.0-hybrid, gene17067-v1.0-hybrid, gene20165-v1.0-hybrid,
gene25578-v1.0-hybrid, gene28177-v1.0-hybrid, gene22198-v1.0-hybrid, gene06422-v1.0-hybrid, gene10587-v1.0-hybrid, gene06170-v1.0-hybrid, gene00410-v1.0-hybrid, gene03263-v1.0-hybrid, gene27052-v1.0-hybrid, gene14838-v1.0-hybrid, gene10590-v1.0-hybrid, gene25108-v1.0-hybrid, gene16461-v1.0-hybrid, gene16500-v1.0-hybrid, gene09625-v1.0-hybrid, gene11801-v1.0-hybrid, gene19010-v1.0-hybrid, gene11625-v1.0-hybrid, gene11255-v1.0-hybrid, gene21292-v1.0-hybrid, gene02563-v1.0-hybrid, gene34096-v1.0-hybrid, gene04872-v1.0-hybrid, gene20806-v1.0-hybrid, gene00341-v1.0-hybrid,
gene11652-v1.0-hybrid, gene16550-v1.0-hybrid, gene25492-v1.0-hybrid, gene07530-v1.0-hybrid, gene24402-v1.0-hybrid, gene28649-v1.0-hybrid, gene21194-v1.0-hybrid, gene28001-v1.0-hybrid, gene16911-v1.0-hybrid, gene14285-v1.0-hybrid, gene24622-v1.0-hybrid, gene06027-v1.0-hybrid, gene03697-v1.0-hybrid, gene26210-v1.0-hybrid, gene20995-v1.0-hybrid, gene28580-v1.0-hybrid, gene18644-v1.0-hybrid, gene21085-v1.0-hybrid, gene25947-v1.0-hybrid, gene09215-v1.0-hybrid, gene08976-v1.0-hybrid, gene28820-v1.0-hybrid, gene19945-v1.0-hybrid, gene13559-v1.0-hybrid, gene03036-v1.0-hybrid,
gene20884-v1.0-hybrid, gene03893-v1.0-hybrid, gene06606-v1.0-hybrid, gene35199-v1.0-hybrid, gene16113-v1.0-hybrid, gene25931-v1.0-hybrid, gene01446-v1.0-hybrid, gene23487-v1.0-hybrid, gene31434-v1.0-hybrid, gene27651-v1.0-hybrid, gene23574-v1.0-hybrid, gene29403-v1.0-hybrid, gene03147-v1.0-hybrid, gene27762-v1.0-hybrid, gene21447-v1.0-hybrid, gene29945-v1.0-hybrid, gene08683-v1.0-hybrid, gene06370-v1.0-hybrid, gene25782-v1.0-hybrid, gene30395-v1.0-hybrid, gene12423-v1.0-hybrid, gene03715-v1.0-hybrid, gene30405-v1.0-hybrid, gene31178-v1.0-hybrid, gene18364-v1.0-hybrid,
gene01566-v1.0-hybrid, gene31290-v1.0-hybrid, gene14664-v1.0-hybrid, gene27958-v1.0-hybrid, gene32247-v1.0-hybrid, gene14321-v1.0-hybrid, gene06289-v1.0-hybrid, gene04966-v1.0-hybrid, gene03070-v1.0-hybrid, gene20507-v1.0-hybrid, gene23299-v1.0-hybrid, gene21359-v1.0-hybrid, gene26356-v1.0-hybrid, gene27050-v1.0-hybrid, gene09244-v1.0-hybrid, gene19164-v1.0-hybrid, gene16467-v1.0-hybrid, gene01633-v1.0-hybrid, gene00185-v1.0-hybrid, gene10068-v1.0-hybrid, gene26964-v1.0-hybrid, gene17547-v1.0-hybrid, gene17200-v1.0-hybrid, gene08700-v1.0-hybrid, gene22619-v1.0-hybrid,
gene00744-v1.0-hybrid, gene27287-v1.0-hybrid, gene20906-v1.0-hybrid, gene14839-v1.0-hybrid, gene03828-v1.0-hybrid, gene10528-v1.0-hybrid, gene19381-v1.0-hybrid, gene30541-v1.0-hybrid, gene06427-v1.0-hybrid, gene00544-v1.0-hybrid, gene34314-v1.0-hybrid, gene18337-v1.0-hybrid, gene25839-v1.0-hybrid, gene07809-v1.0-hybrid, gene27295-v1.0-hybrid, gene23287-v1.0-hybrid, gene34103-v1.0-hybrid, gene28509-v1.0-hybrid, gene00177-v1.0-hybrid, gene34684-v1.0-hybrid, gene32504-v1.0-hybrid, gene25903-v1.0-hybrid, gene21857-v1.0-hybrid, gene10593-v1.0-hybrid, gene19888-v1.0-hybrid,
gene05733-v1.0-hybrid, gene04440-v1.0-hybrid, gene14232-v1.0-hybrid, gene11555-v1.0-hybrid, gene19981-v1.0-hybrid, gene11643-v1.0-hybrid, gene02236-v1.0-hybrid, gene21419-v1.0-hybrid, gene07798-v1.0-hybrid, gene11651-v1.0-hybrid, gene12610-v1.0-hybrid, gene12132-v1.0-hybrid, gene29995-v1.0-hybrid, gene29482-v1.0-hybrid, gene02457-v1.0-hybrid, gene28860-v1.0-hybrid, gene15147-v1.0-hybrid, gene18168-v1.0-hybrid, gene24426-v1.0-hybrid, gene13741-v1.0-hybrid, gene19899-v1.0-hybrid, gene02113-v1.0-hybrid, gene25480-v1.0-hybrid, gene20400-v1.0-hybrid, gene07478-v1.0-hybrid,
gene09125-v1.0-hybrid, gene19936-v1.0-hybrid, gene19198-v1.0-hybrid, gene01567-v1.0-hybrid, gene18551-v1.0-hybrid, gene07421-v1.0-hybrid, gene17434-v1.0-hybrid, gene25714-v1.0-hybrid, gene34787-v1.0-hybrid, gene01049-v1.0-hybrid, gene34245-v1.0-hybrid, gene31662-v1.0-hybrid, gene13607-v1.0-hybrid, gene00596-v1.0-hybrid, gene14757-v1.0-hybrid, gene11254-v1.0-hybrid, gene30674-v1.0-hybrid, gene04272-v1.0-hybrid, gene11787-v1.0-hybrid, gene15408-v1.0-hybrid, gene25230-v1.0-hybrid, gene07557-v1.0-hybrid, gene16354-v1.0-hybrid, gene12526-v1.0-hybrid, gene25342-v1.0-hybrid,
gene13180-v1.0-hybrid, gene03785-v1.0-hybrid, gene34281-v1.0-hybrid, gene24153-v1.0-hybrid, gene23737-v1.0-hybrid, gene34426-v1.0-hybrid, gene33813-v1.0-hybrid, gene19813-v1.0-hybrid, gene18647-v1.0-hybrid, gene23290-v1.0-hybrid, gene06460-v1.0-hybrid, gene08574-v1.0-hybrid, gene24408-v1.0-hybrid, gene08466-v1.0-hybrid, gene16180-v1.0-hybrid, gene33416-v1.0-hybrid, gene22597-v1.0-hybrid, gene17296-v1.0-hybrid, gene05424-v1.0-hybrid, gene01562-v1.0-hybrid, gene03856-v1.0-hybrid, gene10471-v1.0-hybrid, gene27832-v1.0-hybrid, gene09957-v1.0-hybrid, gene05664-v1.0-hybrid,
gene21383-v1.0-hybrid, gene01976-v1.0-hybrid, gene29784-v1.0-hybrid, gene00538-v1.0-hybrid, gene27543-v1.0-hybrid, gene15261-v1.0-hybrid, gene25771-v1.0-hybrid, gene29699-v1.0-hybrid, gene16872-v1.0-hybrid, gene14725-v1.0-hybrid, gene25222-v1.0-hybrid, gene21342-v1.0-hybrid, gene16759-v1.0-hybrid, gene32566-v1.0-hybrid, gene09624-v1.0-hybrid, gene05756-v1.0-hybrid, gene21243-v1.0-hybrid, gene16179-v1.0-hybrid, gene15423-v1.0-hybrid, gene03398-v1.0-hybrid, gene24687-v1.0-hybrid, gene26569-v1.0-hybrid, gene25833-v1.0-hybrid, gene17692-v1.0-hybrid, gene06647-v1.0-hybrid,
gene27921-v1.0-hybrid, gene08573-v1.0-hybrid, gene16511-v1.0-hybrid, gene09058-v1.0-hybrid, gene03319-v1.0-hybrid, gene30922-v1.0-hybrid, gene20116-v1.0-hybrid, gene16273-v1.0-hybrid, gene27038-v1.0-hybrid, gene15117-v1.0-hybrid, gene04906-v1.0-hybrid, gene34985-v1.0-hybrid, gene30155-v1.0-hybrid, gene31946-v1.0-hybrid, gene01414-v1.0-hybrid, gene20421-v1.0-hybrid, gene03559-v1.0-hybrid, gene03188-v1.0-hybrid, gene29106-v1.0-hybrid, gene20647-v1.0-hybrid, gene29049-v1.0-hybrid, gene14491-v1.0-hybrid, gene03492-v1.0-hybrid, gene27887-v1.0-hybrid, gene05975-v1.0-hybrid,
gene24659-v1.0-hybrid, gene04999-v1.0-hybrid, gene06878-v1.0-hybrid, gene07496-v1.0-hybrid, gene24877-v1.0-hybrid, gene20699-v1.0-hybrid, gene28740-v1.0-hybrid, gene20254-v1.0-hybrid, gene09700-v1.0-hybrid, gene31475-v1.0-hybrid, gene21104-v1.0-hybrid, gene26685-v1.0-hybrid, gene18731-v1.0-hybrid, gene26553-v1.0-hybrid, gene27296-v1.0-hybrid, gene04878-v1.0-hybrid, gene24504-v1.0-hybrid, gene32594-v1.0-hybrid, gene03052-v1.0-hybrid, gene26864-v1.0-hybrid, gene12241-v1.0-hybrid, gene23496-v1.0-hybrid, gene01352-v1.0-hybrid, gene09814-v1.0-hybrid, gene07600-v1.0-hybrid,
gene28739-v1.0-hybrid, gene16703-v1.0-hybrid, gene24577-v1.0-hybrid, gene29351-v1.0-hybrid, gene02522-v1.0-hybrid, gene29084-v1.0-hybrid, gene26758-v1.0-hybrid, gene33938-v1.0-hybrid, gene29557-v1.0-hybrid, gene14760-v1.0-hybrid, gene19279-v1.0-hybrid, gene17338-v1.0-hybrid, gene22306-v1.0-hybrid, gene29822-v1.0-hybrid, gene18661-v1.0-hybrid, gene14927-v1.0-hybrid, gene14518-v1.0-hybrid, gene30199-v1.0-hybrid, gene19897-v1.0-hybrid, gene15458-v1.0-hybrid, gene34935-v1.0-hybrid, gene17256-v1.0-hybrid, gene27755-v1.0-hybrid, gene09334-v1.0-hybrid, gene04414-v1.0-hybrid,
gene06676-v1.0-hybrid, gene00472-v1.0-hybrid, gene17841-v1.0-hybrid, gene25519-v1.0-hybrid, gene16873-v1.0-hybrid, gene09343-v1.0-hybrid, gene10049-v1.0-hybrid, gene18721-v1.0-hybrid, gene16494-v1.0-hybrid, gene30455-v1.0-hybrid, gene18802-v1.0-hybrid, gene16982-v1.0-hybrid, gene24301-v1.0-hybrid, gene13666-v1.0-hybrid, gene31484-v1.0-hybrid, gene31546-v1.0-hybrid, gene07049-v1.0-hybrid, gene32700-v1.0-hybrid, gene29230-v1.0-hybrid, gene22654-v1.0-hybrid, gene26561-v1.0-hybrid, gene07821-v1.0-hybrid, gene19999-v1.0-hybrid, gene34860-v1.0-hybrid, gene34409-v1.0-hybrid,
gene24149-v1.0-hybrid, gene07444-v1.0-hybrid, gene10522-v1.0-hybrid, gene27055-v1.0-hybrid, gene26249-v1.0-hybrid, gene01586-v1.0-hybrid, gene08351-v1.0-hybrid, gene35212-v1.0-hybrid, gene21033-v1.0-hybrid, gene34665-v1.0-hybrid, gene28235-v1.0-hybrid, gene15200-v1.0-hybrid, gene27115-v1.0-hybrid, gene18713-v1.0-hybrid, gene03470-v1.0-hybrid, gene27536-v1.0-hybrid, gene08185-v1.0-hybrid, gene32615-v1.0-hybrid, gene25745-v1.0-hybrid, gene34674-v1.0-hybrid, gene03178-v1.0-hybrid, gene24035-v1.0-hybrid, gene11846-v1.0-hybrid, gene04289-v1.0-hybrid, gene06813-v1.0-hybrid,
gene05307-v1.0-hybrid, gene34762-v1.0-hybrid, gene02617-v1.0-hybrid, gene24753-v1.0-hybrid, gene28993-v1.0-hybrid, gene14384-v1.0-hybrid, gene25065-v1.0-hybrid, gene34100-v1.0-hybrid, gene12146-v1.0-hybrid, gene00862-v1.0-hybrid, gene21455-v1.0-hybrid, gene02182-v1.0-hybrid, gene08026-v1.0-hybrid, gene10592-v1.0-hybrid, gene17768-v1.0-hybrid, gene26524-v1.0-hybrid, gene20745-v1.0-hybrid, gene10324-v1.0-hybrid, gene07762-v1.0-hybrid, gene06160-v1.0-hybrid, gene06426-v1.0-hybrid, gene18757-v1.0-hybrid, gene22289-v1.0-hybrid, gene16749-v1.0-hybrid, gene21984-v1.0-hybrid,
gene18604-v1.0-hybrid, gene22494-v1.0-hybrid, gene07990-v1.0-hybrid, gene01245-v1.0-hybrid, gene03608-v1.0-hybrid, gene04263-v1.0-hybrid, gene11634-v1.0-hybrid, gene11176-v1.0-hybrid, gene29506-v1.0-hybrid, gene35221-v1.0-hybrid, gene13541-v1.0-hybrid, gene10825-v1.0-hybrid, gene02391-v1.0-hybrid, gene19117-v1.0-hybrid, gene32513-v1.0-hybrid, gene20807-v1.0-hybrid, gene30113-v1.0-hybrid, gene08331-v1.0-hybrid, gene21453-v1.0-hybrid, gene07820-v1.0-hybrid, gene29732-v1.0-hybrid, gene14376-v1.0-hybrid, gene00342-v1.0-hybrid, gene20907-v1.0-hybrid, gene01219-v1.0-hybrid,
gene01321-v1.0-hybrid, gene29924-v1.0-hybrid, gene14290-v1.0-hybrid, gene17162-v1.0-hybrid, gene10948-v1.0-hybrid, gene13676-v1.0-hybrid, gene01099-v1.0-hybrid, gene10043-v1.0-hybrid, gene08525-v1.0-hybrid, gene34594-v1.0-hybrid, gene19069-v1.0-hybrid, gene15377-v1.0-hybrid, gene23461-v1.0-hybrid, gene05806-v1.0-hybrid, gene08130-v1.0-hybrid, gene12401-v1.0-hybrid, gene02031-v1.0-hybrid, gene28656-v1.0-hybrid, gene30265-v1.0-hybrid, gene21967-v1.0-hybrid, gene27509-v1.0-hybrid, gene14869-v1.0-hybrid, gene35070-v1.0-hybrid, gene00923-v1.0-hybrid, gene31107-v1.0-hybrid,
gene16738-v1.0-hybrid, gene19704-v1.0-hybrid, gene27671-v1.0-hybrid, gene19570-v1.0-hybrid, gene28891-v1.0-hybrid, gene26677-v1.0-hybrid, gene02157-v1.0-hybrid, gene15368-v1.0-hybrid, gene05709-v1.0-hybrid, gene22890-v1.0-hybrid, gene24762-v1.0-hybrid, gene08533-v1.0-hybrid, gene30562-v1.0-hybrid, gene16828-v1.0-hybrid, gene19297-v1.0-hybrid, gene20307-v1.0-hybrid, gene19436-v1.0-hybrid, gene16766-v1.0-hybrid, gene22845-v1.0-hybrid, gene10855-v1.0-hybrid, gene10201-v1.0-hybrid, gene24470-v1.0-hybrid, gene26552-v1.0-hybrid, gene29126-v1.0-hybrid, gene10904-v1.0-hybrid,
gene26268-v1.0-hybrid, gene20506-v1.0-hybrid, gene28937-v1.0-hybrid, gene08313-v1.0-hybrid, gene10833-v1.0-hybrid, gene14673-v1.0-hybrid, gene30219-v1.0-hybrid, gene23573-v1.0-hybrid, gene27145-v1.0-hybrid, gene06298-v1.0-hybrid, gene03977-v1.0-hybrid, gene22443-v1.0-hybrid, gene08372-v1.0-hybrid, gene12268-v1.0-hybrid, gene15663-v1.0-hybrid, gene29045-v1.0-hybrid, gene26965-v1.0-hybrid, gene34800-v1.0-hybrid, gene05730-v1.0-hybrid, gene17191-v1.0-hybrid, gene00543-v1.0-hybrid, gene08900-v1.0-hybrid, gene21454-v1.0-hybrid, gene34812-v1.0-hybrid, gene11770-v1.0-hybrid,
gene19050-v1.0-hybrid, gene26033-v1.0-hybrid, gene01079-v1.0-hybrid, gene05552-v1.0-hybrid, gene10234-v1.0-hybrid, gene20297-v1.0-hybrid, gene02456-v1.0-hybrid, gene11451-v1.0-hybrid, gene26662-v1.0-hybrid, gene23705-v1.0-hybrid, gene29397-v1.0-hybrid, gene16594-v1.0-hybrid, gene19465-v1.0-hybrid, gene22380-v1.0-hybrid, gene21659-v1.0-hybrid, gene28022-v1.0-hybrid, gene01907-v1.0-hybrid, gene31225-v1.0-hybrid, gene32003-v1.0-hybrid, gene26264-v1.0-hybrid, gene02512-v1.0-hybrid, gene28510-v1.0-hybrid, gene14681-v1.0-hybrid, gene24243-v1.0-hybrid, gene21643-v1.0-hybrid,
gene25241-v1.0-hybrid, gene10217-v1.0-hybrid, gene13685-v1.0-hybrid, gene19895-v1.0-hybrid, gene11265-v1.0-hybrid, gene17624-v1.0-hybrid, gene29238-v1.0-hybrid, gene26254-v1.0-hybrid, gene00380-v1.0-hybrid, gene29776-v1.0-hybrid, gene03506-v1.0-hybrid, gene13946-v1.0-hybrid, gene22009-v1.0-hybrid, gene03613-v1.0-hybrid, gene21700-v1.0-hybrid, gene18343-v1.0-hybrid, gene01717-v1.0-hybrid, gene05559-v1.0-hybrid, gene25377-v1.0-hybrid, gene21610-v1.0-hybrid, gene20302-v1.0-hybrid, gene10990-v1.0-hybrid, gene28786-v1.0-hybrid, gene25615-v1.0-hybrid, gene04368-v1.0-hybrid,
gene27953-v1.0-hybrid, gene01541-v1.0-hybrid, gene00468-v1.0-hybrid, gene10211-v1.0-hybrid, gene03688-v1.0-hybrid, gene22826-v1.0-hybrid, gene17421-v1.0-hybrid, gene28183-v1.0-hybrid, gene20438-v1.0-hybrid, gene29867-v1.0-hybrid, gene14939-v1.0-hybrid, gene10206-v1.0-hybrid, gene03085-v1.0-hybrid, gene18522-v1.0-hybrid, gene30988-v1.0-hybrid, gene29321-v1.0-hybrid, gene21531-v1.0-hybrid, gene30994-v1.0-hybrid, gene24454-v1.0-hybrid, gene32132-v1.0-hybrid, gene06677-v1.0-hybrid, gene24366-v1.0-hybrid, gene10600-v1.0-hybrid, gene01593-v1.0-hybrid, gene31264-v1.0-hybrid,
gene10779-v1.0-hybrid, gene16737-v1.0-hybrid, gene20893-v1.0-hybrid, gene07344-v1.0-hybrid, gene05185-v1.0-hybrid, gene29460-v1.0-hybrid, gene34922-v1.0-hybrid, gene00983-v1.0-hybrid, gene19669-v1.0-hybrid, gene35218-v1.0-hybrid, gene05944-v1.0-hybrid, gene34032-v1.0-hybrid, gene14344-v1.0-hybrid, gene32354-v1.0-hybrid, gene10518-v1.0-hybrid, gene07797-v1.0-hybrid, gene25290-v1.0-hybrid, gene05336-v1.0-hybrid, gene16603-v1.0-hybrid, gene27008-v1.0-hybrid, gene17420-v1.0-hybrid, gene07537-v1.0-hybrid, gene27413-v1.0-hybrid, gene10325-v1.0-hybrid, gene30278-v1.0-hybrid,
gene29743-v1.0-hybrid, gene16831-v1.0-hybrid, gene23674-v1.0-hybrid, gene12808-v1.0-hybrid, gene27954-v1.0-hybrid, gene05325-v1.0-hybrid, gene08910-v1.0-hybrid
